Amino sugar and nucleotide sugar metabolism - Suncus etruscus (white-toothed pygmy shrew)
KEGG pathway setr00520
Organism: Suncus etruscus (white-toothed pygmy shrew) (Eukaryotes > Animals > Mammals > Eulipotyphla)
Derived from the reference map by orthology, which does not show that the pathway is active here.
Class: Metabolism > Glycan biosynthesis and metabolism

## UDP-GlcNAc biosynthesis, eukaryotes, Fru-6P => UDP-GlcNAc (module M00892, complete in this genome)
Step 1: D-Fructose 6-phosphate => D-Glucosamine 6-phosphate. L-Glutamine + D-Fructose 6-phosphate <=> L-Glutamate + D-Glucosamine 6-phosphate (R00768, EC 2.6.1.16). Catalysed by glutamine---fructose-6-phosphate transaminase (isomerizing): GFPT2 (126015753), GFPT1 (126024615).
Step 2: D-Glucosamine 6-phosphate => N-Acetyl-D-glucosamine 6-phosphate. Acetyl-CoA + D-Glucosamine 6-phosphate <=> CoA + N-Acetyl-D-glucosamine 6-phosphate (R02058, EC 2.3.1.4). Catalysed by glucosamine-phosphate N-acetyltransferase: GNPNAT1 (125999517).
Step 3: N-Acetyl-D-glucosamine 6-phosphate <=> N-Acetyl-alpha-D-glucosamine 1-phosphate (R08193, EC 5.4.2.3). Catalysed by phosphoacetylglucosamine mutase: PGM3 (126006720).
Step 4: N-Acetyl-alpha-D-glucosamine 1-phosphate => UDP-N-acetyl-alpha-D-glucosamine. UTP + N-Acetyl-alpha-D-glucosamine 1-phosphate <=> Diphosphate + UDP-N-acetyl-alpha-D-glucosamine (R00416, EC 2.7.7.23). Catalysed by UDP-N-acetylglucosamine/UDP-N-acetylgalactosamine diphosphorylase: UAP1 (126013411), UAP1L1 (126020168).

## UDP-Glc biosynthesis, Glc => UDP-Glc (module M00549, complete in this genome)
Step 1: alpha-D-Glucose => alpha-D-Glucose 6-phosphate. ATP + alpha-D-Glucose <=> ADP + alpha-D-Glucose 6-phosphate (R01786, EC 2.7.1.1, 2.7.1.2). Catalysed by hexokinase: HKDC1 (125994999), HK3 (126011928), HK2 (126024783), HK1 (126033517); glucokinase: GCK (126031378).
Step 2: alpha-D-Glucose 6-phosphate <=> D-Glucose 1-phosphate. D-Glucose 1-phosphate <=> alpha-D-Glucose 6-phosphate (R00959, EC 5.4.2.2). Catalysed by phosphoglucomutase: PGM1 (126010804); phosphoglucomutase / phosphopentomutase: PGM2 (126032447).
Step 3: D-Glucose 1-phosphate <=> UDP-glucose. UTP + D-Glucose 1-phosphate <=> Diphosphate + UDP-glucose (R00289, EC 2.7.7.9). Catalysed by UTP--glucose-1-phosphate uridylyltransferase: UGP2 (126024135).

## GDP-Man biosynthesis, Man => GDP-Man (module M01015, complete in this genome)
Step 1: D-Mannose => D-Mannose 6-phosphate. ATP + D-Mannose <=> ADP + D-Mannose 6-phosphate (R01326, EC 2.7.1.1). Catalysed by hexokinase: HKDC1, HK3, HK2, HK1.
Step 2: D-Mannose 6-phosphate <=> D-Mannose 1-phosphate (R01818, EC 5.4.2.8). Catalysed by phosphomannomutase: PMM2 (126001278), PMM1 (126006303).
Step 3: D-Mannose 1-phosphate <=> GDP-mannose. GTP + D-Mannose 1-phosphate <=> Diphosphate + GDP-mannose (R00885, EC 2.7.7.13). Catalysed by mannose-1-phosphate guanylyltransferase: GMPPA (126001115), GMPPB (126014069).

## UDP-Gal biosynthesis, Gal => UDP-Gal (module M00554, complete in this genome)
Step 1: alpha-D-Galactose => alpha-D-Galactose 1-phosphate. ATP + alpha-D-Galactose <=> ADP + alpha-D-Galactose 1-phosphate (R01092, EC 2.7.1.6). Catalysed by galactokinase: GALK1 (126004174).
Step 2: alpha-D-Galactose 1-phosphate <=> UDP-alpha-D-galactose. UDP-glucose + alpha-D-Galactose 1-phosphate <=> D-Glucose 1-phosphate + UDP-alpha-D-galactose (R00955, EC 2.7.7.12). Catalysed by UDPglucose--hexose-1-phosphate uridylyltransferase: GALT (126009262).

## GDP-L-Fuc biosynthesis, L-Fuc => GDP-L-Fuc (module M01001, complete in this genome)
Step 1: L-Fucose => L-Fucose 1-phosphate. ATP + L-Fucose <=> ADP + L-Fucose 1-phosphate (R03161, EC 2.7.1.52). Catalysed by fucokinase: FCSK (126027470).
Step 2: L-Fucose 1-phosphate <=> GDP-L-fucose. GTP + L-Fucose 1-phosphate <=> Diphosphate + GDP-L-fucose (R01951, EC 2.7.7.30). Catalysed by fucose-1-phosphate guanylyltransferase: FPGT (126006664).

## UDP-Xyl/L-Ara biosynthesis, UDP-Glc => UDP-Xyl => UDP-L-Ala (module M00997, partly present)
Step 1: UDP-glucose => UDP-glucuronate. UDP-glucose + H2O + 2 NAD+ <=> UDP-glucuronate + 2 NADH + 2 H+ (R00286, EC 1.1.1.22). Catalysed by UDPglucose 6-dehydrogenase: UGDH (126032522).
Step 2: UDP-glucuronate => UDP-D-xylose. UDP-glucuronate <=> UDP-D-xylose + CO2 (R01384, EC 4.1.1.35). Catalysed by UDP-glucuronate decarboxylase: UXS1 (126023980).
Step 3: UDP-D-xylose <=> UDP-L-arabinose. Reaction R01473. No gene is listed for this step.

## Further reactions
  N-Acetyl-alpha-D-galactosamine 1-phosphate <=> UDP-N-acetyl-D-galactosamine. UTP + N-Acetyl-alpha-D-galactosamine 1-phosphate <=> Diphosphate + UDP-N-acetyl-D-galactosamine (R10183, EC 2.7.7.83). Catalysed by UDP-N-acetylglucosamine/UDP-N-acetylgalactosamine diphosphorylase: UAP1, UAP1L1.
  N-Acetyl-D-glucosamine => N-Acetyl-D-glucosamine 6-phosphate. ATP + N-Acetyl-D-glucosamine <=> ADP + N-Acetyl-D-glucosamine 6-phosphate (R01201, EC 2.7.1.59). Catalysed by N-acetylglucosamine kinase: NAGK (126024640).
  D-Fructose 6-phosphate <=> D-Mannose 6-phosphate. D-Mannose 6-phosphate <=> D-Fructose 6-phosphate (R00772, EC 5.3.1.8). Catalysed by mannose-6-phosphate isomerase: MPI (126015526).
  UDP-glucose <=> UDP-alpha-D-galactose (R00291, EC 5.1.3.2). Catalysed by UDP-glucose 4-epimerase: GALE (126011189).
  D-Glucosamine 6-phosphate => D-Fructose 6-phosphate. D-Glucosamine 6-phosphate + H2O <=> D-Fructose 6-phosphate + Ammonia (R00765, EC 3.5.99.6). Catalysed by glucosamine-6-phosphate deaminase: GNPDA1 (126027912), GNPDA2 (126032480).
  Chitin => N-Acetyl-D-glucosamine. Chitin + H2O <=> N-Acetyl-D-glucosamine + Chitin (R01206, EC 3.2.1.14). Catalysed by chitinase: 125997161, 125997301, 125997304.
  N-Acetyl-D-glucosamine <=> N-Acetyl-D-mannosamine (R01207, EC 5.1.3.8). Catalysed by N-acylglucosamine 2-epimerase: RENBP (125999487), 126018398.
  N-Acetyl-D-mannosamine => N-Acetyl-D-mannosamine 6-phosphate. ATP + N-Acetyl-D-mannosamine <=> ADP + N-Acetyl-D-mannosamine 6-phosphate (R02705, EC 2.7.1.60). Catalysed by bifunctional UDP-N-acetylglucosamine 2-epimerase / N-acetylmannosamine kinase: GNE (126008945).
  N-Acetyl-D-glucosamine 6-phosphate => D-Glucosamine 6-phosphate. N-Acetyl-D-glucosamine 6-phosphate + H2O <=> D-Glucosamine 6-phosphate + Acetate (R02059, EC 3.5.1.25). Catalysed by N-acetylglucosamine-6-phosphate deacetylase: AMDHD2 (126001256).
  D-Glucosamine => D-Glucosamine 6-phosphate. ATP + D-Glucosamine <=> ADP + D-Glucosamine 6-phosphate (R01961, EC 2.7.1.1). Catalysed by hexokinase: HKDC1, HK3, HK2, HK1.
  Chitin => Chitobiose. Chitin + H2O <=> Chitobiose + Chitin (R02334, EC 3.2.1.14). Catalysed by chitinase: 125997161, 125997301, 125997304.
  Chitobiose => N-Acetyl-D-glucosamine. Chitobiose + H2O <=> 2 N-Acetyl-D-glucosamine (R00022, EC 3.2.1.52). Catalysed by hexosaminidase: 126001500, 126001554, 126001870, 126013763, HEXA (126014938).
  alpha-D-Glucose 6-phosphate <=> beta-D-Fructose 6-phosphate (R02740, EC 5.3.1.9). Catalysed by glucose-6-phosphate isomerase: GPI (126027608).
  alpha-D-Glucose 6-phosphate <=> D-Fructose 6-phosphate (R13199, EC 5.3.1.9). Catalysed by glucose-6-phosphate isomerase: GPI.
  D-Fructose => D-Fructose 6-phosphate. ATP + D-Fructose <=> ADP + D-Fructose 6-phosphate (R00760, EC 2.7.1.1). Catalysed by hexokinase: HKDC1, HK3, HK2, HK1.
  N-Acetyl-D-galactosamine => N-Acetyl-alpha-D-galactosamine 1-phosphate. N-Acetyl-D-galactosamine + ATP <=> N-Acetyl-alpha-D-galactosamine 1-phosphate + ADP (R08967, EC 2.7.1.157). Catalysed by N-acetylgalactosamine kinase: GALK2 (126020018).

## Compounds on the reference map, across all species
UDP-glucose; D-Glucose; UDP-N-acetyl-alpha-D-glucosamine; UDP-alpha-D-galactose; D-Fructose 6-phosphate; D-Fructose; GDP-mannose; D-Glucose 1-phosphate; N-Acetyl-D-glucosamine; D-Mannose; UDP-glucuronate; D-Xylose; UDP-D-xylose; D-Glucuronate; UDP-N-acetyl-D-galactosamine; D-Arabinose; L-Arabinose; alpha-D-Glucose; D-Mannose 6-phosphate; GDP-L-fucose; D-Glucosamine; D-Galacturonate; D-Glucosamine 6-phosphate; N-Acetyl-D-glucosamine 6-phosphate; GDP-glucose; alpha-D-Galactose 1-phosphate; Chitin; ADP-glucose; CDP-glucose; UDP-D-galacturonate; D-Mannose 1-phosphate; N-Acetyl-D-mannosamine; alpha-D-Glucose 6-phosphate; Pectin; Chitosan; dTDP-glucose; UDP-L-arabinose; GDP-D-mannuronate; alpha-D-Galactose; L-Fucose; UDP-N-acetylmuramate; N-Acetyl-D-galactosamine; UDP-N-acetyl-D-mannosamine; UDP-apiose; Chitobiose; D-Galactosamine; GDP-L-galactose; 1,4-beta-D-Xylan; Arabinan; N-Acetylmuramate; L-Fucose 1-phosphate; UDP-alpha-D-galactofuranose; alpha-D-Xylose 1-phosphate; beta-L-Arabinose 1-phosphate; 1-Phospho-alpha-D-galacturonate; N-Acetyl-D-mannosamine 6-phosphate; N-Acetyl-alpha-D-glucosamine 1-phosphate; UDP-N-acetyl-3-(1-carboxyvinyl)-D-glucosamine; D-Glucuronate 1-phosphate; D-Glucosaminide; alpha-D-Glucosamine 1-phosphate; N-Acetyl-D-galactosamine 6-phosphate; D-Galactosamine 6-phosphate; UDP-6-sulfoquinovose; GDP-L-gulose; alpha-D-Arabinopyranose 1-phosphate; N-Acetylmuramic acid 6-phosphate; GDP-D-arabinopyranose; N-Acetyl-alpha-D-galactosamine 1-phosphate; UDP-L-arabinofuranose; 1,6-Anhydro-N-acetyl-beta-muramate; N-Acetylmuramic acid alpha-1-phosphate; alpha-D-Galactosamine 1-phosphate

## Modules complete in this genome
  UDP-Glc biosynthesis, Glc => UDP-Glc (M00549)
  UDP-Gal biosynthesis, Gal => UDP-Gal (M00554)
  UDP-GlcNAc biosynthesis, eukaryotes, Fru-6P => UDP-GlcNAc (M00892)
  UDP-GlcNAc biosynthesis, GlcNAc => UDP-GlcNAc (M01003)
  GDP-Man biosynthesis, Man => GDP-Man (M01015)
  GDP-L-Fuc biosynthesis, L-Fuc => GDP-L-Fuc (M01001)
  GDP-Man biosynthesis, Fru-6P => GDP-Man (M01000)

## Related pathways
  Glycolysis / Gluconeogenesis; Pentose and glucuronate interconversions; Fructose and mannose metabolism; Galactose metabolism; Ascorbate and aldarate metabolism; Starch and sucrose metabolism; N-Glycan biosynthesis; Neomycin, kanamycin and gentamicin biosynthesis; Biosynthesis of various nucleotide sugars
